Protein modification > lipidation > glycophosphatidylinositol (GPI) anchor addition > GPI remodeling > ethanolamine phosphate transferase (PGAP5)
Spirodela polyrhiza, MapMan bin assignment (MapMan store resource 545)

Identifier: 18.3.4.3.1
Parent bin: Protein modification > lipidation > glycophosphatidylinositol (GPI) anchor addition > GPI remodeling

Genes assigned to this bin (1):
- spipo0g0037400
